EMBL GEMs Crenobacter luteus CN10: Cofactor and Prosthetic Group Biosynthesis
Organism: Crenobacter luteus CN10
127 reactions and 112 genes.
The model file names no subsystems; reactions are grouped by the subsystem or pathway that their identifiers have in BiGG, VMH, KEGG or MetaCyc, so a group may be only a fragment of its pathway.

1. 4-aminobenzoate synthase, EC 4.1.3.38
   4-amino-4-deoxychorismate => 4-Aminobenzoate + H+ + Pyruvate  (cytosol)
   Genes: WP_066611677.1 or WP_082824150.1

2. Dihydropteroate synthase, EC 2.5.1.15
   4-Aminobenzoate + 6-hydroxymethyl-dihydropterin pyrophosphate => Dihydropteroate + Diphosphate  (cytosol)
   Genes: WP_066612815.1

3. Dihydrofolate synthase, EC 6.3.2.17
   ATP + Dihydropteroate + L-Glutamate => ADP + 7,8-Dihydrofolate + H+ + Phosphate  (cytosol)
   Genes: WP_066609836.1

4. Dihydrofolate reductase, EC 1.5.1.3
   7,8-Dihydrofolate + H+ + NADPH <=> NADP+ + 5,6,7,8-Tetrahydrofolate  (cytosol)
   Genes: WP_066611460.1

5. 1-deoxy-D-xylulose 5-phosphate synthase, EC 2.2.1.7
   Glyceraldehyde 3-phosphate + H+ + Pyruvate => CO2 + 1-deoxy-D-xylulose 5-phosphate  (cytosol)
   Genes: WP_066614018.1

6. 1-deoxy-D-xylulose reductoisomerase, EC 1.1.1.267
   1-deoxy-D-xylulose 5-phosphate + H+ + NADPH => 2-C-methyl-D-erythritol 4-phosphate + NADP+  (cytosol)
   Genes: WP_066609715.1

7. 2-C-methyl-D-erythritol 4-phosphate cytidylyltransferase, EC 2.7.7.60
   2-C-methyl-D-erythritol 4-phosphate + CTP + H+ => 4-(cytidine 5'-diphospho)-2-C-methyl-D-erythritol + Diphosphate  (cytosol)
   Genes: WP_066614700.1

8. 4-(cytidine 5'-diphospho)-2-C-methyl-D-erythritol kinase, EC 2.7.1.148
   4-(cytidine 5'-diphospho)-2-C-methyl-D-erythritol + ATP => 2-phospho-4-(cytidine 5'-diphospho)-2-C-methyl-D-erythritol + ADP + H+  (cytosol)
   Genes: WP_066610706.1

9. 2-C-methyl-D-erythritol 2,4-cyclodiphosphate synthase, EC 4.6.1.12
   2-phospho-4-(cytidine 5'-diphospho)-2-C-methyl-D-erythritol => 2-C-methyl-D-erythritol 2,4-cyclodiphosphate + CMP  (cytosol)
   Genes: WP_066614698.1

10. 2C-methyl-D-erythritol 2,4 cyclodiphosphate dehydratase
   2-C-methyl-D-erythritol 2,4-cyclodiphosphate + NADH => 1-hydroxy-2-methyl-2-(E)-butenyl 4-diphosphate + H2O + NAD+  (cytosol)
   Genes: WP_066611428.1

11. 1-hydroxy-2-methyl-2-(E)-butenyl 4-diphosphate reductase (dmpp), EC 1.17.1.2
   H+ + 1-hydroxy-2-methyl-2-(E)-butenyl 4-diphosphate + NADH => Dimethylallyl diphosphate + H2O + NAD+  (cytosol)
   Genes: WP_066612090.1 or WP_066612300.1

12. Dimethylallyltranstransferase, EC 2.5.1.1
   Dimethylallyl diphosphate + Isopentenyl diphosphate => Geranyl diphosphate + Diphosphate  (cytosol)
   Genes: WP_066614020.1

13. Geranyltranstransferase, EC 2.5.1.10
   Geranyl diphosphate + Isopentenyl diphosphate => Farnesyl diphosphate + Diphosphate  (cytosol)
   Genes: WP_066609402.1 or WP_066614020.1

14. Heme O synthase, EC 2.5.1.-
   Farnesyl diphosphate + H2O + Protoheme => Heme O + Diphosphate  (cytosol)
   Genes: WP_066611186.1

15. Octaprenyl pyrophosphate synthase, EC 2.5.1.90
   Farnesyl diphosphate + 5 Isopentenyl diphosphate => All-trans-Octaprenyl diphosphate + 5 Diphosphate  (cytosol)
   Genes: WP_082824117.1

16. 1,4-dihydroxy-2-naphthoate octaprenyltransferase
   1,4-Dihydroxy-2-naphthoate + All-trans-Octaprenyl diphosphate => 2-Demethylmenaquinone 8 + CO2 + H+ + Diphosphate  (cytosol)

17. S-adenosylmethione:2-demethylmenaquinone methyltransferase
   2-Demethylmenaquinone 8 + S-Adenosyl-L-methionine => S-Adenosyl-L-homocysteine + H+ + Menaquinone 8  (cytosol)
   Genes: WP_066613438.1 or WP_066614391.1

18. L-aspartate oxidase
   L-Aspartate + Menaquinone 8 => H+ + Iminoaspartate + Menaquinol 8  (cytosol)
   Genes: WP_066612195.1

19. Quinolinate synthase, EC 2.5.1.72
   Dihydroxyacetone phosphate + Iminoaspartate => 2 H2O + Phosphate + Quinolinate  (cytosol)
   Genes: WP_066611821.1

20. Nicotinate-nucleotide diphosphorylase (carboxylating), EC 2.4.2.19
   2 H+ + 5-Phospho-alpha-D-ribose 1-diphosphate + Quinolinate => CO2 + Nicotinate D-ribonucleotide + Diphosphate  (cytosol)
   Genes: WP_066614420.1

21. Hydroxybenzoate octaprenyltransferase, EC 2.5.1.39
   4-Hydroxybenzoate + All-trans-Octaprenyl diphosphate => 3-Octaprenyl-4-hydroxybenzoate + Diphosphate  (cytosol)
   Genes: WP_066613358.1

22. Octaprenyl-hydroxybenzoate decarboxylase, EC 4.1.1.98
   3-Octaprenyl-4-hydroxybenzoate + H+ => 2-Octaprenylphenol + CO2  (cytosol)
   Genes: WP_066609874.1 or WP_066613320.1 or (WP_066609874.1 and WP_066613320.1)

23. 2-Octaprenylphenol hydroxylase
   2-Octaprenylphenol + 0.5 O2 => 2-Octaprenyl-6-hydroxyphenol  (cytosol)
   Genes: WP_066613431.1

24. Undecaprenyl diphosphate synthase, EC 2.5.1, 2.5.1.31, 2.5.1.
   Farnesyl diphosphate + 8 Isopentenyl diphosphate => 8 Diphosphate + Undecaprenyl diphosphate  (cytosol)
   Genes: WP_066609717.1

25. 1-hydroxy-2-methyl-2-(E)-butenyl 4-diphosphate reductase (ipdp), EC 1.17.1.2
   H+ + 1-hydroxy-2-methyl-2-(E)-butenyl 4-diphosphate + NADH => H2O + Isopentenyl diphosphate + NAD+  (cytosol)
   Genes: WP_066612090.1 or WP_066612300.1

26. Pyridoxine 5'-phosphate synthase
   1-deoxy-D-xylulose 5-phosphate + NAD+ + O-Phospho-4-hydroxy-L-threonine => CO2 + H+ + 2 H2O + NADH + Pyridoxine 5'-phosphate + Phosphate  (cytosol)
   Genes: WP_066610269.1 and WP_066614587.1

27. Pyridoxine 5'-phosphate oxidase, EC 1.4.3.5
   O2 + Pyridoxine 5'-phosphate => Hydrogen peroxide + Pyridoxal 5'-phosphate  (cytosol)
   Genes: WP_066610080.1 or WP_066612461.1

28. D-alanine transaminase
   D-Alanine + Pyridoxal 5'-phosphate => Pyridoxamine 5'-phosphate + Pyruvate  (cytosol)
   Genes: WP_066610148.1 or WP_066611770.1

29. Hypothetical enyme, EC 3.1.3.74
   H2O + Pyridoxamine 5'-phosphate => Phosphate + Pyridoxamine  (cytosol)

30. Pyridoxamine 5'-phosphate oxidase, EC 1.4.3.5
   H2O + O2 + Pyridoxamine 5'-phosphate => Hydrogen peroxide + Ammonium + Pyridoxal 5'-phosphate  (cytosol)
   Genes: WP_066610080.1 or WP_066612461.1

31. Alanine transaminase
   L-Alanine + Pyridoxal 5'-phosphate => Pyridoxamine 5'-phosphate + Pyruvate  (cytosol)
   Genes: WP_066610148.1 or WP_066611770.1

32. Pyridoxal 5-phosphate phosphatase, EC 3.1.3.74
   H2O + Pyridoxal 5'-phosphate => Phosphate + Pyridoxal  (cytosol)
   Genes: WP_066614798.1

33. Pyridoxal kinase, EC 2.7.1.35
   ATP + Pyridoxal => ADP + H+ + Pyridoxal 5'-phosphate  (cytosol)

34. Thiazole phosphate synthesis
   ATP + L-Cysteine + 1-deoxy-D-xylulose 5-phosphate + L-Tyrosine => 4-Methyl-5-(2-phosphoethyl)-thiazole + L-Alanine + AMP + CO2 + H+ + H2O + Diphosphate + 4-Hydroxy-benzyl alcohol  (cytosol)
   Genes: WP_066609490.1

35. Thiamine-phosphate diphosphorylase, EC 2.5.1.3
   2-Methyl-4-amino-5-hydroxymethylpyrimidine diphosphate + 4-Methyl-5-(2-phosphoethyl)-thiazole + H+ => Diphosphate + Thiamin monophosphate  (cytosol)
   Genes: WP_082824064.1

36. Thiamine-phosphate kinase, EC 2.7.4.16
   ATP + Thiamin monophosphate => ADP + Thiamine diphosphate  (cytosol)
   Genes: WP_066609490.1

37. Thiamin pyrophosphatase, EC 3.6.1.15
   H2O + Thiamine diphosphate => H+ + Phosphate + Thiamin monophosphate  (cytosol)
   Genes: WP_066611395.1

38. Thiazole phosphate synthesis
   ATP + Dehydroglycine + 1-deoxy-D-xylulose 5-phosphate + H+ + IscS with bound sulfur + NADPH => 4-Methyl-5-(2-phosphoethyl)-thiazole + AMP + CO2 + 2 H2O + IscS sulfur acceptor protein + NADP+ + Diphosphate  (cytosol)

39. ISC Cysteine desulfuration
   L-Cysteine + IscS sulfur acceptor protein => L-Alanine + IscS with bound sulfur  (cytosol)
   Genes: WP_066611731.1

40. ISC [2Fe-2S] regeneration
   [2Fe-1S] desulfurated iron-sulfur cluster + IscS with bound sulfur + IscU scaffold protein => 4 H+ + IscS sulfur acceptor protein + IscU with bound [2Fe-2S] cluster  (cytosol)
   Genes: WP_066611725.1 and WP_066611731.1

41. ISC [2Fe-2S] Synthesis II
   FADH2 + 2 Fe2+ + 2 IscS with bound sulfur + IscU with bound [2Fe-2S] cluster => FAD + 6 H+ + 2 IscS sulfur acceptor protein + IscU with two bound [2Fe-2S] clusters  (cytosol)
   Genes: WP_066611725.1 and WP_066611731.1 and WP_066613820.1

42. ISC [4Fe-4S] Reduction
   FADH2 + 2 H+ + IscU with two bound [2Fe-2S] clusters => FAD + IscU with bound [4Fe-4S] cluster  (cytosol)
   Genes: WP_066611725.1

43. ISC [4Fe-4S] Transfer
   4 H+ + IscU with bound [4Fe-4S] cluster => [4Fe-4S] iron-sulfur cluster + IscU scaffold protein  (cytosol)
   Genes: WP_066611722.1 and WP_066611725.1

44. Lipoate synthase
   [4Fe-4S] iron-sulfur cluster + 2 S-Adenosyl-L-methionine + H+ + NAD+ + Octanoate (protein bound) => [2Fe-2S] iron-sulfur cluster + 2 5'-Deoxyadenosine + 2 Fe2+ + Lipoate (protein bound) + 2 L-Methionine + NADH  (cytosol)
   Genes: WP_066611775.1

45. Biotin synthase
   [2Fe-2S] iron-sulfur cluster + S-Adenosyl-L-methionine + Dethiobiotin => [2Fe-1S] desulfurated iron-sulfur cluster + Biotin + 5'-Deoxyadenosine + H+ + L-Methionine  (cytosol)
   Genes: WP_082824247.1

46. Biotin synthase, EC 2.8.1.6
   Dethiobiotin + 2 Sulfur <=> Biotin + Hydrogen sulfide  (cytosol)

47. 5'-deoxyadenosine nuclosidase
   5'-Deoxyadenosine + H2O => 5'-deoxyribose + Adenine  (cytosol)

48. Ferrochelatase, EC 4.99.1.1
   Fe2+ + Protoporphyrin => 2 H+ + Protoheme  (cytosol)
   Genes: WP_066609530.1

49. Sirohydrochlorin ferrochelatase, EC 4.99.1.4
   Fe2+ + Sirohydrochlorin => 3 H+ + Siroheme  (cytosol)
   Genes: WP_066610826.1

50. ISC [2Fe-2S] Transfer
   4 H+ + IscU with bound [2Fe-2S] cluster => [2Fe-2S] iron-sulfur cluster + IscU scaffold protein  (cytosol)
   Genes: WP_066611722.1 and WP_066611725.1

51. MoaD sulfuration (nadh, assumed)
   IscS with bound sulfur + MoaD Protein with bound AMP + NADH => AMP + IscS sulfur acceptor protein + MoaD Protein with thiocarboxylate + NAD+  (cytosol)
   Genes: WP_066611731.1 and WP_066613864.1

52. Molybdopterin synthase
   Cyclic pyranopterin monophosphate + Cu2+ + 2 MoaD Protein with thiocarboxylate => 5 H+ + 2 MoaD Protein with carboxylate + Molybdopterin  (cytosol)
   Genes: WP_066613861.1 and WP_066613864.1

53. Molybdopterin synthase sulfurylase
   ATP + H+ + MoaD Protein with carboxylate => MoaD Protein with bound AMP + Diphosphate  (cytosol)
   Genes: WP_066610026.1 or WP_066610152.1

54. Molybdopterin adenylyltransferase, EC 2.7.7.75
   ATP + H+ + Molybdopterin => Adenylated molybdopterin + Diphosphate  (cytosol)
   Genes: WP_066609577.1

55. Bis-molybdenum cofactor synthase
   Molybdenum cofactor + Adenylated molybdopterin => AMP + Bis-molybdenum cofactor + Cu2+  (cytosol)
   Genes: WP_066609694.1

56. Bis-molybdopterin guanine dinucleotide synthase (single GDP)
   Bis-molybdenum cofactor + GTP + H+ => Bis-molybdopterin mono-guanine dinucleotide + Diphosphate  (cytosol)
   Genes: WP_066613859.1 or (WP_066609695.1 and WP_066613859.1)

57. Bis-molybdopterin guanine dinucleotide synthase
   Bis-molybdopterin mono-guanine dinucleotide + GTP + H+ => Bis-molybdopterin guanine dinucleotide + Diphosphate  (cytosol)
   Genes: WP_066613859.1 or (WP_066609695.1 and WP_066613859.1)

58. Molybdenum cofactor synthase
   2 H+ + Molybdate + Adenylated molybdopterin => AMP + Cu2+ + H2O + Molybdenum cofactor  (cytosol)
   Genes: WP_066609694.1

59. S-adenosylmethione:2-demthylmenaquinole methyltransferase (menaquinone 8), EC 2.1.1.163
   2-Demethylmenaquinol 8 + S-Adenosyl-L-methionine => S-Adenosyl-L-homocysteine + H+ + Menaquinol 8  (cytosol)
   Genes: WP_066613438.1 or WP_066614900.1

60. 4-amino-2-methyl-5-phosphomethylpyrimidine synthetase
   5-amino-1-(5-phospho-D-ribosyl)imidazole + H2O => 4-Amino-2-methyl-5-phosphomethylpyrimidine + 2 Formate + 4 H+  (cytosol)
   Genes: WP_066613769.1

61. Phosphomethylpyrimidine kinase, EC 2.7.4.7
   4-Amino-2-methyl-5-phosphomethylpyrimidine + ATP => 2-Methyl-4-amino-5-hydroxymethylpyrimidine diphosphate + ADP  (cytosol)
   Genes: WP_066613786.1 or WP_082824064.1

62. 2-Methyl-4-amino-5-hydroxymethylpyrimidine diphosphatase
   2-Methyl-4-amino-5-hydroxymethylpyrimidine diphosphate + H2O => 4-Amino-2-methyl-5-phosphomethylpyrimidine + H+ + Phosphate  (cytosol)
   Genes: WP_066611395.1 or WP_066614798.1

63. 4-amino-2-methyl-5-phosphomethylpyrimidine synthetase
   5-amino-1-(5-phospho-D-ribosyl)imidazole + H2O + NAD+ => 4-Amino-2-methyl-5-phosphomethylpyrimidine + 2 Formate + 3 H+ + NADH  (cytosol)
   Genes: WP_066613769.1

64. Aspartate 1-decarboxylase, EC 4.1.1.15
   L-Aspartate + H+ => Beta-Alanine + CO2  (cytosol)
   Genes: WP_066614392.1

65. Pantothenate synthase, EC 6.3.2.1
   Beta-Alanine + ATP + (R)-Pantoate => AMP + H+ + (R)-Pantothenate + Diphosphate  (cytosol)
   Genes: WP_066614393.1

66. Pantothenate kinase, EC 2.7.1.33
   ATP + (R)-Pantothenate => D-4'-Phosphopantothenate + ADP + H+  (cytosol)
   Genes: WP_066611053.1

67. Phosphopantothenate-cysteine ligase, EC 6.3.2.5
   D-4'-Phosphopantothenate + CTP + L-Cysteine => N-((R)-4-Phosphopantothenoyl)-L-cysteine + CMP + H+ + Diphosphate  (cytosol)
   Genes: WP_066614761.1

68. Phosphopantothenoylcysteine decarboxylase, EC 4.1.1.36
   N-((R)-4-Phosphopantothenoyl)-L-cysteine + H+ => CO2 + Pantetheine 4'-phosphate  (cytosol)
   Genes: WP_066614761.1

69. Pantetheine-phosphate adenylyltransferase, EC 2.7.7.3
   ATP + H+ + Pantetheine 4'-phosphate => Dephospho-CoA + Diphosphate  (cytosol)
   Genes: WP_066611737.1

70. Dephospho-CoA kinase, EC 2.7.1.24
   ATP + Dephospho-CoA => ADP + CoA + H+  (cytosol)
   Genes: WP_066612882.1

71. L-aspartate oxidase
   L-Aspartate + Ubiquinone-8 => H+ + Iminoaspartate + Ubiquinol-8  (cytosol)
   Genes: WP_066612195.1

72. L-aspartate oxidase, EC 1.5.99
   L-Aspartate + Fumarate => H+ + Iminoaspartate + Succinate  (cytosol)
   Genes: WP_066612195.1

73. L-aspartate oxidase, EC 1.4.3.16
   L-Aspartate + O2 => H+ + Hydrogen peroxide + Iminoaspartate  (cytosol)
   Genes: WP_066612195.1

74. Biotin synthase (ala-L producing)
   L-Cysteine + Dethiobiotin => L-Alanine + Biotin + 2 H+  (cytosol)
   Genes: WP_082824247.1

75. Biotin synthase, EC 2.8.1.6
   S-Adenosyl-L-methionine + Dethiobiotin + Sulfur => Biotin + 5'-Deoxyadenosine + H+ + L-Methionine  (cytosol)
   Genes: WP_082824247.1

76. Cyclic pyranopterin monophosphate synthase, EC 4.1.99.18
   GTP + H2O => Cyclic pyranopterin monophosphate + Diphosphate  (cytosol)
   Genes: WP_066610050.1 and WP_066614837.1

77. 3,4-Dihydroxy-2-butanone-4-phosphate synthase, EC 4.1.99.12
   D-Ribulose 5-phosphate => 3,4-dihydroxy-2-butanone 4-phosphate + Formate + H+  (cytosol)
   Genes: WP_066609493.1

78. Riboflavin synthase, EC 2.5.1.78
   4-(1-D-Ribitylamino)-5-aminouracil + 3,4-dihydroxy-2-butanone 4-phosphate => 6,7-Dimethyl-8-(1-D-ribityl)lumazine + 2 H2O + Phosphate  (cytosol)
   Genes: WP_066609492.1 or WP_066609495.1

79. Riboflavin synthase, EC 2.5.1.9
   2 6,7-Dimethyl-8-(1-D-ribityl)lumazine => 4-(1-D-Ribitylamino)-5-aminouracil + Riboflavin  (cytosol)
   Genes: WP_066609492.1

80. Riboflavin kinase, EC 2.7.1.26
   ATP + Riboflavin => ADP + FMN + H+  (cytosol)
   Genes: WP_066612294.1 or WP_066614802.1

81. FMN adenylyltransferase, EC 2.7.7.2
   ATP + FMN + H+ => FAD + Diphosphate  (cytosol)
   Genes: WP_066612294.1

82. FMN reductase, EC 1.5.1.42
   FMN + H+ + NADH => Reduced FMN + NAD+  (cytosol)
   Genes: WP_066609994.1

83. Erythrose 4-phosphate dehydrogenase, EC 1.2.1.72
   D-Erythrose 4-phosphate + H2O + NAD+ <=> 4-Phospho-D-erythronate + 2 H+ + NADH  (cytosol)

84. Erythronate 4-phosphate (4per) dehydrogenase, EC 1.1.1.290
   4-Phospho-D-erythronate + NAD+ <=> H+ + NADH + 2-Oxo-3-hydroxy-4-phosphobutanoate  (cytosol)

85. O-Phospho-4-hydroxy-L-threonine:2-oxoglutarate aminotransferase, EC 2.6.1.52
   L-Glutamate + 2-Oxo-3-hydroxy-4-phosphobutanoate <=> 2-Oxoglutarate + O-Phospho-4-hydroxy-L-threonine  (cytosol)
   Genes: WP_066610369.1

86. GDP diphosphokinase, EC 2.7.6.5
   ATP + GDP => AMP + H+ + Guanosine 3',5'-bis(diphosphate)  (cytosol)
   Genes: WP_066611853.1 or WP_066612756.1

87. Guanosine-3',5'-bis(diphosphate) 3'-diphosphatase, EC 3.1.7.2
   H2O + Guanosine 3',5'-bis(diphosphate) => GDP + Diphosphate  (cytosol)
   Genes: WP_066612756.1

88. Gamma-glutamylcysteine synthetase, EC 6.3.2.2
   ATP + L-Cysteine + L-Glutamate => ADP + Gamma-L-Glutamyl-L-cysteine + H+ + Phosphate  (cytosol)

89. Glutathione synthetase, EC 6.3.2.3
   ATP + Gamma-L-Glutamyl-L-cysteine + Glycine => ADP + Reduced glutathione + H+ + Phosphate  (cytosol)
   Genes: WP_066609985.1

90. Glutathione oxidoreductase, EC 1.8.1.7
   Oxidized glutathione + H+ + NADPH <=> 2 Reduced glutathione + NADP+  (cytosol)

91. Glutathione hydralase (periplasmic), EC 3.4.19, 3.4.19.13
   Reduced glutathione + H2O => Cys-Gly + L-Glutamate  (periplasm)
   Genes: WP_066612244.1

92. GTP cyclohydrolase I, EC 3.5.4.16
   GTP + H2O => 2-Amino-4-hydroxy-6-(erythro-1,2,3-trihydroxypropyl)dihydropteridine triphosphate + Formate + H+  (cytosol)
   Genes: WP_066614014.1

93. Dihydroneopterin triphosphate pyrophosphatase, EC 3.6.1.67
   2-Amino-4-hydroxy-6-(erythro-1,2,3-trihydroxypropyl)dihydropteridine triphosphate + H2O => Dihydroneopterin monophosphate + H+ + Diphosphate  (cytosol)
   Genes: WP_066609382.1 or WP_066609387.1 or WP_066613361.1 or WP_066613915.1

94. Dihydroneopterin monophosphate dephosphorylase, EC 3.6.1.-
   Dihydroneopterin monophosphate + H2O => Dihydroneopterin + Phosphate  (cytosol)
   Genes: WP_066609382.1 or WP_066613915.1 or WP_066614176.1

95. Dihydroneopterin aldolase reversible, EC 4.1.2.25
   Dihydroneopterin <=> 6-hydroxymethyl dihydropterin + Glycolaldehyde  (cytosol)
   Genes: WP_066611838.1

96. 6-hydroxymethyl-dihydropterin pyrophosphokinase, EC 2.7.6.3
   6-hydroxymethyl dihydropterin + ATP => 6-hydroxymethyl-dihydropterin pyrophosphate + AMP + H+  (cytosol)
   Genes: WP_066614396.1

97. GTP cyclohydrolase II (25drapp), EC 3.5.4.25
   GTP + 3 H2O => 2,5-Diamino-6-(ribosylamino)-4-(3H)-pyrimidinone 5'-phosphate + Formate + 2 H+ + Diphosphate  (cytosol)
   Genes: WP_066609411.1

98. Diaminohydroxyphosphoribosylaminopryrimidine deaminase (25drapp), EC 3.5.4.26
   2,5-Diamino-6-(ribosylamino)-4-(3H)-pyrimidinone 5'-phosphate + H+ + H2O => 5-Amino-6-(5'-phosphoribosylamino)uracil + Ammonium  (cytosol)
   Genes: WP_066614667.1

99. 5-amino-6-(5-phosphoribosylamino)uracil reductase, EC 1.1.1.193
   5-Amino-6-(5'-phosphoribosylamino)uracil + H+ + NADPH => 5-Amino-6-(5'-phosphoribitylamino)uracil + NADP+  (cytosol)
   Genes: WP_066614667.1

100. Pyrimidine phosphatase, EC 3.1.3.-
   5-Amino-6-(5'-phosphoribitylamino)uracil + H2O => 4-(1-D-Ribitylamino)-5-aminouracil + Phosphate  (cytosol)
   Genes: WP_066611793.1

101. GTP diphosphokinase, EC 2.7.6.5
   ATP + GTP => AMP + Guanosine 3'-diphosphate 5'-triphosphate + H+  (cytosol)
   Genes: WP_066611853.1

102. Guanosine 3'-diphosphate 5'-triphosphate 3'-diphosphatase, EC 3.1.7.2
   Guanosine 3'-diphosphate 5'-triphosphate + H2O => GTP + Diphosphate  (cytosol)
   Genes: WP_066612756.1

103. Guanosine-5'-triphosphate,3'-diphosphate diphosphatase, EC 3.6.1.40
   Guanosine 3'-diphosphate 5'-triphosphate + H2O => H+ + Phosphate + Guanosine 3',5'-bis(diphosphate)  (cytosol)
   Genes: WP_066614690.1

104. Hydroxymethylpyrimidine kinase (ATP), EC 2.7.1.49
   4-Amino-5-hydroxymethyl-2-methylpyrimidine + ATP => 4-Amino-2-methyl-5-phosphomethylpyrimidine + ADP + H+  (cytosol)
   Genes: WP_066613786.1 or WP_082824064.1

105. Lipoyl(octanoyl) transferase
   H+ + Octanoyl-ACP (n-C8:0ACP) => Acyl carrier protein + Octanoate (protein bound)  (cytosol)
   Genes: WP_066614570.1

106. 3-methyl-2-oxobutanoate hydroxymethyltransferase, EC 2.1.2.11
   3-Methyl-2-oxobutanoate + H2O + 5,10-Methylenetetrahydrofolate => 2-Dehydropantoate + 5,6,7,8-Tetrahydrofolate  (cytosol)
   Genes: WP_066614394.1

107. 2-dehydropantoate 2-reductase, EC 1.1.1.169
   2-Dehydropantoate + H+ + NADPH => NADP+ + (R)-Pantoate  (cytosol)

108. NAD diphosphatase, EC 3.6.1.9
   H2O + NAD+ => AMP + 2 H+ + NMN  (cytosol)
   Genes: WP_066609742.1 or WP_066611988.1

109. Nicotinamide-nucleotide adenylyltransferase, EC 2.7.7.18
   ATP + H+ + NMN => NAD+ + Diphosphate  (cytosol)
   Genes: WP_066611096.1

110. NAD kinase, EC 2.7.1.23
   ATP + NAD+ => ADP + H+ + NADP+  (cytosol)
   Genes: WP_066610070.1

111. NAD synthase (nh3), EC 6.3.1.5
   ATP + Deamino-NAD+ + Ammonium => AMP + H+ + NAD+ + Diphosphate  (cytosol)
   Genes: WP_066610560.1

112. Nmn hydrolysis, EC 3.1.3.5
   H2O + NMN => Phosphate + N Ribosylnicotinamide C11H15N2O5  (extracellular space)
   Genes: WP_066610522.1

113. Naphthoate synthase, EC 4.1.3.36
   O-Succinylbenzoyl-CoA => CoA + 1,4-Dihydroxy-2-naphthoate  (cytosol)

114. Ribosylnicotinamide kinase, EC 2.7.1.22
   ATP + N Ribosylnicotinamide C11H15N2O5 => ADP + H+ + NMN  (cytosol)

115. Tyrosine lyase, EC 4.1.99.19
   S-Adenosyl-L-methionine + NADPH + L-Tyrosine => P-Cresol + 5'-Deoxyadenosine + Dehydroglycine + H+ + L-Methionine + NADP+  (cytosol)
   Genes: WP_066612752.1

116. Coproporphyrinogen oxidase (O2 required), EC 1.3.3.3
   Coproporphyrinogen III + 2 H+ + O2 => 2 CO2 + 2 H2O + Protoporphyrinogen IX  (cytosol)
   Genes: WP_066610869.1

117. Protoporphyrinogen oxidase (aerobic), EC 1.3.3.4
   1.5 O2 + Protoporphyrinogen IX => 3 H2O + Protoporphyrin  (cytosol)
   Genes: WP_066613790.1 or WP_066614232.1

118. Oxygen Independent coproporphyrinogen-III oxidase, EC 1.3.99.22
   2 S-Adenosyl-L-methionine + Coproporphyrinogen III => 2 CO2 + 2 5'-Deoxyadenosine + 2 L-Methionine + Protoporphyrinogen IX  (cytosol)
   Genes: WP_066611753.1 or WP_066611946.1

119. Glutamate-1-semialdehyde aminotransferase, EC 5.4.3.8
   L-Glutamate 1-semialdehyde <=> 5-Amino-4-oxopentanoate  (cytosol)
   Genes: WP_066613794.1 or WP_066614749.1

120. Porphobilinogen synthase, EC 4.2.1.24
   2 5-Amino-4-oxopentanoate => H+ + 2 H2O + Porphobilinogen  (cytosol)
   Genes: WP_066612331.1

121. Hydroxymethylbilane synthase, EC 4.3.1.8
   H2O + 4 Porphobilinogen => Hydroxymethylbilane + 4 Ammonium  (cytosol)
   Genes: WP_066610478.1

122. Uroporphyrinogen-III synthase, EC 4.2.1.75
   Hydroxymethylbilane => H2O + Uroporphyrinogen III  (cytosol)
   Genes: WP_066610476.1

123. Uroporphyrinogen methyltransferase, EC 2.1.1.107
   2 S-Adenosyl-L-methionine + Uroporphyrinogen III => 2 S-Adenosyl-L-homocysteine + Dihydrosirohydrochlorin + H+  (cytosol)
   Genes: WP_066610474.1 or WP_066610826.1 or WP_066611502.1

124. Sirohydrochlorin dehydrogenase (NAD), EC 1.3.1.76
   Dihydrosirohydrochlorin + NAD+ => H+ + NADH + Sirohydrochlorin  (cytosol)
   Genes: WP_066610826.1

125. Uroporphyrinogen decarboxylase (uroporphyrinogen III), EC 4.1.1.37
   4 H+ + Uroporphyrinogen III => 4 CO2 + Coproporphyrinogen III  (cytosol)
   Genes: WP_066613924.1

126. Glutamyl-tRNA reductase, EC 1.2.1.70
   L-Glutamyl-tRNA(Glu) + H+ + NADPH => L-Glutamate 1-semialdehyde + NADP+ + TRNA (Glu)  (cytosol)
   Genes: WP_066610082.1

127. Glutamyl-tRNA synthetase, EC 6.1.1.24
   ATP + L-Glutamate + TRNA (Glu) => AMP + L-Glutamyl-tRNA(Glu) + Diphosphate  (cytosol)
   Genes: WP_066610634.1 or WP_066611578.1